Glycosylphosphatidyl inositol anchor pathway
Organism: Canis familiaris. WikiPathways WP5505.
This pathway was inferred from Homo sapiens pathway WP5505.gpml (WP5505_r140638) with a 89.0% conversion rate.
Classified as: glycosylphosphatidylinositol anchor biosynthetic pathway; classic metabolic pathway

Pathways describing the synthesis of the complex Glycosylphosphatidylinositol metabolite, involving a series of steps catalyzed by the PIG proteins and protein complexes they form embedded in the endoplasmic reticulum membrane.

Interactions (the order is not curated; it follows the arrows of the diagram):
1. Metabolite is converted to Metabolite (catalysed by (DPM2, PIGA, PIGH, PIGC, PIGQ, PIGP, PIGY))
2. Metabolite is converted to Metabolite (catalysed by PIGL)
3. Metabolite -- Metabolite (catalysed by flippase)
4. Metabolite is converted to Metabolite (catalysed by PIGW)
5. Metabolite is converted to Metabolite (catalysed by (PIGM, PIGX))
6. Metabolite is converted to Metabolite (catalysed by PIGV)
7. Metabolite is converted to Metabolite (catalysed by PIGN)
8. Metabolite is converted to Metabolite (catalysed by PIGB)
9. Metabolite is converted to Metabolite (catalysed by (PIGF, PIGO))
10. Metabolite is converted to Metabolite (catalysed by (PIGF, PIGG))
11. Metabolite is converted to Metabolite (catalysed by (GPAA1, PIGK, PIGT, PIGS, PIGU))
12. Metabolite leads to Metabolite (stimulated by (MPPE1, PGAP1, PGAP2, PGAP3))

Genes and proteins (26): PIGV, MPPE1, PIGN, PIGB, PIGF, PIGO, PIGG, GPAA1, PIGK, PIGT, PIGS, PIGU, PGAP1, PGAP2, PGAP3, PIGM, PIGX, PIGW, DPM2, PIGA, PIGH, PIGC, PIGQ, PIGL, PIGP, PIGY

Metabolites: Metabolite

Diagram labels: Cytoplasm; ER Lumen; Endoplasmic Reticulum Membrane; Golgi then Cell Surface
Notes on components:
- MPPE1: old name: PGAP5
References:
- Komath SS et al. (2022) Glycosylphosphatidylinositol Anchors. . PMID 35536964
- Lam C et al. (2015) Expanding the clinical and molecular characteristics of PIGT-CDG, a disorder of glycosylphosphatidylinositol anchors. Mol Genet Metab. PMID 25943031
- Freeze HH (2013) Understanding human glycosylation disorders: biochemistry leads the charge. J Biol Chem. PMID 23329837